Clusters of the STRING functional association network
Organism: Nelumbo nucifera

Mixed, incl. E3 ubiquitin-protein ligase RFI2, and Pentatricopeptide repeat-containing protein At1g15510-like: LOC104592189, LOC104596965, LOC104600606, LOC104603397, LOC104606172
Mixed, incl. RNA folding, and Positive regulation of meiotic cell cycle: LOC104593134, LOC104591519, LOC104592326, LOC104600394, LOC104608740
Mixed, incl. Kelch repeat F-box protein SAGL1-like, and Pentatricopeptide repeat-containing protein At1g15510-like: LOC104587727, LOC104590303, LOC104591097, LOC104599745, LOC104608107, LOC104611068
Mixed, incl. BAH domain, and PPR repeat: LOC104587088, LOC104589467, LOC104585656, LOC104587902, LOC104592713, LOC104592898, LOC104589181, LOC104589319, LOC104594146, LOC104591409, LOC104592444, LOC104597536, LOC104598234, LOC104599276, LOC104597613, LOC104598094, LOC104602155, LOC104603554, LOC104603784, LOC104606535, LOC104606036, LOC104606661, LOC104610691, LOC104610935, LOC104611800, LOC104589766, LOC104595956, LOC104597260, LOC104603777
Mostly uncharacterized, incl. BAH domain, and rRNA processing/ribosome biogenesis: LOC104587088, LOC104589467, LOC104587902, LOC104592713, LOC104592898, LOC104589181, LOC104594146, LOC104591409, LOC104592444, LOC104597536, LOC104599276, LOC104597613, LOC104598094, LOC104602155, LOC104603554, LOC104603784, LOC104606535, LOC104606036, LOC104610691, LOC104589766, LOC104595956, LOC104597260, LOC104603777
Mixed, incl. BAH domain, and rRNA processing/ribosome biogenesis: LOC104587088, LOC104587902, LOC104592898, LOC104594146, LOC104591409, LOC104592444, LOC104598094, LOC104602155, LOC104603784, LOC104606535, LOC104589766, LOC104597260
Zinc finger, RING-CH-type, and Pentacotripeptide-repeat region of PRORP: LOC104587088, LOC104587902, LOC104592444, LOC104602155, LOC104589766
BAH domain, and rRNA processing/ribosome biogenesis: LOC104592898, LOC104594146, LOC104598094, LOC104606535, LOC104597260
PPR repeat: LOC104589467, LOC104592713, LOC104589181, LOC104597536, LOC104599276, LOC104597613, LOC104603554, LOC104606036, LOC104610691, LOC104595956, LOC104603777
Pentacotripeptide-repeat region of PRORP, and PPR repeat: LOC104589181, LOC104597613, LOC104603554, LOC104606036, LOC104610691, LOC104603777
Mixed, incl. Leucine-rich repeat, cysteine-containing subtype, and Pentacotripeptide-repeat region of PRORP: LOC104585656, LOC104589319, LOC104598234, LOC104606661, LOC104610935, LOC104611800
Mixed, incl. Transcription factor LHW-like, and PORR family: LOC104588405, LOC104587067, LOC104598142, LOC104597098, LOC104601114, LOC104599886, LOC104599708, LOC104603912, LOC104608242, LOC104604854, LOC109114097, LOC104600849, LOC104597600, LOC104610047
PORR family, and DYW domain: LOC104598142, LOC104599886, LOC104603912, LOC104608242, LOC104604854
Transcription factor LHW-like, and Chloroplast RNA modification: LOC104587067, LOC104597098, LOC104601114, LOC109114097, LOC104600849, LOC104597600, LOC104610047
Pentatricopeptide repeat-containing protein At4g14850-like, plant: LOC104594047, LOC104596851, LOC104600181, LOC104607798, LOC104611556
Heat shock factor binding 1, and Heat shock factor: LOC104588809, LOC104601779, LOC104598982, LOC104606401, LOC104606142, LOC104611477
Pentatricopeptide repeat-containing protein At1g15510-like, and Pentatricopeptide repeat-containing protein At4g14850-like, plant: LOC104585811, LOC104586913, LOC104590297, LOC104586928, LOC104588055, LOC104591376, LOC104589647, LOC104596288, LOC104598277, LOC104597349, LOC104599014, LOC104595914, LOC104599851, LOC104600159, LOC104597024, LOC104597420, LOC104597525, LOC104601551, LOC104605234, LOC104606651, LOC104607202, LOC104607788, LOC104608291, LOC104607280, LOC104605464, LOC104610219, LOC104611334, LOC104607632, LOC104611124, LOC104613509, LOC104611122, LOC104611202, LOC104589160, LOC104589644, LOC104600429, LOC104606276, LOC104607699
Mixed, incl. Pentatricopeptide repeat-containing protein At1g15510-like, and S-locus glycoprotein domain: LOC104586913, LOC104590297, LOC104586928, LOC104591376, LOC104598277, LOC104597349, LOC104595914, LOC104599851, LOC104600159, LOC104597024, LOC104597420, LOC104601551, LOC104605234, LOC104606651, LOC104607202, LOC104607788, LOC104608291, LOC104607280, LOC104605464, LOC104610219, LOC104611334, LOC104607632, LOC104611124, LOC104611122, LOC104611202, LOC104589160, LOC104589644, LOC104600429, LOC104607699
Mixed, incl. Pentatricopeptide repeat-containing protein At1g15510-like, and S-locus glycoprotein domain: LOC104586913, LOC104590297, LOC104586928, LOC104591376, LOC104598277, LOC104597349, LOC104595914, LOC104599851, LOC104600159, LOC104597024, LOC104597420, LOC104605234, LOC104606651, LOC104607788, LOC104608291, LOC104607280, LOC104605464, LOC104610219, LOC104611334, LOC104611124, LOC104611122, LOC104611202, LOC104589160, LOC104607699
Mixed, incl. Pentatricopeptide repeat-containing protein At1g15510-like, and Protein THYLAKOID ASSEMBLY 8-like: LOC104586913, LOC104586928, LOC104591376, LOC104598277, LOC104597349, LOC104595914, LOC104599851, LOC104600159, LOC104597420, LOC104607788, LOC104608291, LOC104605464, LOC104610219, LOC104611334, LOC104611124, LOC104611122, LOC104611202, LOC104589160, LOC104607699
Mixed, incl. Pentatricopeptide repeat-containing protein At1g15510-like, and Protein THYLAKOID ASSEMBLY 8-like: LOC104586913, LOC104586928, LOC104598277, LOC104597349, LOC104599851, LOC104600159, LOC104607788, LOC104610219, LOC104611334, LOC104611202, LOC104607699
Pentatricopeptide repeat-containing protein At1g15510-like, and E+ motif: LOC104597349, LOC104607788, LOC104610219, LOC104611334, LOC104611202
Pentatricopeptide repeat-containing protein At1g15510-like, and S-locus glycoprotein domain: LOC104595914, LOC104597420, LOC104611124, LOC104611122, LOC104589160
Mixed, incl. O-malonyltransferase activity, and Cutin, suberine and wax biosynthesis: LOC104590297, LOC104597024, LOC104605234, LOC104606651, LOC104607280
PPR repeat family: LOC104601551, LOC104607202, LOC104607632, LOC104589644, LOC104600429
Double fertilization forming a zygote and endosperm, and DYW domain: LOC104588055, LOC104596288, LOC104599014, LOC104597525, LOC104606276
DYW family of nucleic acid deaminases, and E motif: LOC104588631, LOC104591819, LOC104593601, LOC104593962, LOC104594071, LOC104595804, LOC104593059, LOC104593281, LOC104611206, LOC104612555, LOC104586310
DYW domain, and E motif: LOC104591819, LOC104593962, LOC104594071, LOC104595804, LOC104593059
DYW family of nucleic acid deaminases: LOC104588631, LOC104593281, LOC104611206, LOC104612555, LOC104586310
Mixed, incl. NFD6/NOXY2-like, and Chloroplast RNA modification: LOC104589458, LOC104591849, LOC104592083, LOC104596467, LOC104598206, LOC104594691, LOC104597455, LOC104597629, LOC104599368, LOC104598024, LOC104602852, LOC104598944, LOC104599328, LOC104602362, LOC104604066, LOC104604513, LOC104609609, LOC104609909, LOC104610988, LOC104593549, LOC109115266, LOC109115368
Mixed, incl. NFD6/NOXY2-like, and Chloroplast RNA modification: LOC104589458, LOC104591849, LOC104592083, LOC104596467, LOC104594691, LOC104597455, LOC104597629, LOC104598024, LOC104602852, LOC104602362, LOC104604066, LOC104604513, LOC104609909, LOC109115266, LOC109115368
Mixed, incl. PORR family, and Chloroplast RNA modification: LOC104589458, LOC104596467, LOC104597629, LOC104602362, LOC104604066
Lipoxygenase pathway, and NFD6/NOXY2-like: LOC104591849, LOC104592083, LOC104604513, LOC104609909, LOC109115368
Mixed, incl. J-protein Zuotin/DnaJC2, and Respiratory supercomplex factor 2, mitochondrial: LOC104598206, LOC104599368, LOC104598944, LOC104599328, LOC104609609, LOC104610988, LOC104593549
Mixed, incl. Cytidine to uridine editing, and Chloroplast RNA processing: LOC104585731, LOC104586204, LOC104587435, LOC104589674, LOC104589921, LOC104588891, LOC104588267, LOC104588860, LOC104591833, LOC104594292, LOC104596550, LOC104593034, LOC104596778, LOC104597516, LOC104597946, LOC104598122, LOC104597414, LOC104597427, LOC104598893, LOC104596954, LOC104599755, LOC104597706, LOC104600940, LOC104597840, LOC104597637, LOC104601888, LOC104599198, LOC104604838, LOC104601996, LOC104604965, LOC104602847, LOC104608463, LOC104605213, LOC104609142, LOC104606207, LOC104610726, LOC104609046, LOC104613101, LOC104612470, LOC104603506, LOC104612999
Mixed, incl. Cytidine to uridine editing, and Chloroplast RNA processing: LOC104585731, LOC104586204, LOC104587435, LOC104589674, LOC104589921, LOC104588891, LOC104588267, LOC104588860, LOC104591833, LOC104596550, LOC104593034, LOC104597946, LOC104598122, LOC104597427, LOC104596954, LOC104599755, LOC104600940, LOC104601996, LOC104604965, LOC104602847, LOC104605213, LOC104609142, LOC104613101, LOC104612470
Mixed, incl. Chloroplast RNA modification, and Cytidine to uridine editing: LOC104585731, LOC104587435, LOC104589674, LOC104589921, LOC104588891, LOC104588267, LOC104596550, LOC104593034, LOC104597946, LOC104601996, LOC104604965, LOC104605213
Chloroplast mRNA modification, and Cytidine to uridine editing: LOC104589674, LOC104589921, LOC104588891, LOC104597946, LOC104604965
Mixed, incl. Molecular chaperone regulator BAG, and LEAF RUST 10 DISEASE-RESISTANCE LOCUS RECEPTOR-LIKE PROTEIN KINASE-like 1.1/1.2/1.3/1.4/1.5: LOC104591580, LOC104588793, LOC104595824, LOC104604887, LOC104604719
Cytidine to uridine editing, and Regulation of glycolysis by fructose 2,6-bisphosphate metabolism: LOC104586204, LOC104591833, LOC104598122, LOC104597427, LOC104609142
